Organism: Carica papaya
Source: MapMan bin assignment (PLAZA 5.0)

Genes assigned to this bin (1):
- Cpa.g.sc19.236

MapMan bin: Solute transport > carrier-mediated transport > APC superfamily > AAAP family > proline transporter (ProT)
Identifier: 24.2.3.4.3
Parent bin: Solute transport > carrier-mediated transport > APC superfamily > AAAP family
